# Macroh2a1
Organism: Rattus norvegicus (translated from human by orthology)
Evidence: text mining, prediction, high-throughput screens or automatic expansion of pathway diagrams; not curated as such by hand
Identifier: Q02874
Protein name: Core histone macro-H2A.1

Text-mined or predicted regulation:
- Transcription factors without a cited paper, each regulates transcription of Macroh2a1: A0A8I5ZMQ8, Egr1, Esr1, Ets1, Fos, Foxa1, Gata2, Gata3, Hnf4a, Prdm14, Tal1, Tfap2c, Zfp263 [PAZAR, DoRothEA confidence D]; E2f4, Spi1 [ARACNe-GTEx, PAZAR, DoRothEA confidence D]; Fli1, Klf1, Sox9, Tcf3, Tead2 [ReMap, DoRothEA confidence D]; Pax5 [ENCODE-proximal]